# O-Antigen nucleotide sugar biosynthesis - Clostridium sporogenes
KEGG pathway cld00541
Organism: Clostridium sporogenes (Prokaryotes > Bacteria > Clostridia > Clostridium)
Derived from the reference map by orthology, which does not show that the pathway is active here.
Class: Metabolism > Glycan biosynthesis and metabolism

## UDP-ManNAcA biosynthesis, UDP-GlcNAc => UDP-ManNAcA (module M01014, complete in this genome)
1) UDP-N-acetyl-alpha-D-glucosamine <=> UDP-N-acetyl-D-mannosamine (R00420, EC 5.1.3.14). Catalysed by UDP-N-acetylglucosamine 2-epimerase (non-hydrolysing): CLSPO_c01780.
2) UDP-N-acetyl-D-mannosamine => UDP-N-acetyl-D-mannosaminouronate. UDP-N-acetyl-D-mannosamine + 2 NAD+ + H2O <=> UDP-N-acetyl-D-mannosaminouronate + 2 NADH + 2 H+ (R03317, EC 1.1.1.336). Catalysed by UDP-N-acetyl-D-mannosaminuronic acid dehydrogenase: wecC (CLSPO_c27670).

## CDP-Abe biosynthesis, Glc-1P => CDP-Abe (module M01030, partly present)
1) D-Glucose 1-phosphate <=> CDP-glucose. CTP + D-Glucose 1-phosphate <=> Diphosphate + CDP-glucose (R00956, EC 2.7.7.33). Catalysed by glucose-1-phosphate cytidylyltransferase: rfbF (CLSPO_c27900).
2) CDP-glucose => CDP-4-dehydro-6-deoxy-D-glucose. CDP-glucose <=> CDP-4-dehydro-6-deoxy-D-glucose + H2O (R02426, EC 4.2.1.45). Catalysed by CDP-glucose 4,6-dehydratase: rfbG (CLSPO_c27890).
3) CDP-4-dehydro-6-deoxy-D-glucose => CDP-4-dehydro-3,6-dideoxy-D-glucose. CDP-4-dehydro-3,6-dideoxy-D-glucose + NAD+ + H2O <=> CDP-4-dehydro-6-deoxy-D-glucose + NADH + H+ (R03391, EC 1.17.1.1). Catalysed by CDP-4-dehydro-6-deoxyglucose reductase, E1: rfbH (CLSPO_c27880). Alternatively: CDP-4-dehydro-3,6-dideoxy-D-glucose + NADP+ + H2O <=> CDP-4-dehydro-6-deoxy-D-glucose + NADPH + H+ (R03392, EC 1.17.1.1). Catalysed by CDP-4-dehydro-6-deoxyglucose reductase, E1: rfbH.
4) CDP-4-dehydro-3,6-dideoxy-D-glucose => CDP-abequose. Reaction R08711. No gene is listed for this step.

## UDP-ManNAc3NAcA biosynthesis, UDP-GlcNAc => UDP-ManNAc3NAcA (module M01035, partly present)
1) UDP-N-acetyl-alpha-D-glucosamine => UDP-N-acetyl-2-amino-2-deoxy-D-glucuronate. UDP-N-acetyl-alpha-D-glucosamine + 2 NAD+ + H2O <=> UDP-N-acetyl-2-amino-2-deoxy-D-glucuronate + 2 NADH + 2 H+ (R00421, EC 1.1.1.136). Catalysed by UDP-N-acetyl-D-glucosamine dehydrogenase: wbpA (CLSPO_c32030).
2) UDP-N-acetyl-2-amino-2-deoxy-D-glucuronate => UDP-2-acetamido-2-deoxy-alpha-D-ribo-hex-3-uluronate. UDP-N-acetyl-2-amino-2-deoxy-D-glucuronate + NAD+ <=> UDP-2-acetamido-2-deoxy-alpha-D-ribo-hex-3-uluronate + NADH + H+ (R10140, EC 1.1.1.335). Catalysed by UDP-N-acetyl-2-amino-2-deoxyglucuronate dehydrogenase: CLSPO_c32020.
3) UDP-2-acetamido-2-deoxy-alpha-D-ribo-hex-3-uluronate => UDP-2-acetamido-3-amino-2,3-dideoxy-alpha-D-glucuronate. Reaction R10141. No gene is listed for this step.
4) UDP-2-acetamido-3-amino-2,3-dideoxy-alpha-D-glucuronate => UDP-2,3-diacetamido-2,3-dideoxy-alpha-D-glucuronate. Reaction R10100. No gene is listed for this step.
5) UDP-2,3-diacetamido-2,3-dideoxy-alpha-D-glucuronate <=> UDP-2,3-diacetamido-2,3-dideoxy-alpha-D-mannuronate (R09600, EC 5.1.3.23). Catalysed by UDP-GlcNAc3NAcA epimerase: CLSPO_c18630, CLSPO_c31990.

## Further reactions
  UDP-N-acetyl-alpha-D-glucosamine => UDP-2-acetamido-2,6-dideoxy-beta-L-arabino-hexos-4-ulose. UDP-N-acetyl-alpha-D-glucosamine <=> UDP-2-acetamido-2,6-dideoxy-beta-L-arabino-hexos-4-ulose + H2O (R09697, EC 4.2.1.115). Catalysed by UDP-N-acetylglucosamine 4,6-dehydratase: pseB (CLSPO_c27850).
  2,4-Bis(acetamido)-2,4,6-trideoxy-beta-L-altropyranose => Pseudaminic acid. 2,4-Bis(acetamido)-2,4,6-trideoxy-beta-L-altropyranose + Phosphoenolpyruvate + H2O <=> Pseudaminic acid + Orthophosphate (R09841, EC 2.5.1.97). Catalysed by pseudaminic acid synthase: pseI (CLSPO_c27820).
  Sedoheptulose 7-phosphate <=> D-glycero-beta-D-manno-Heptose 7-phosphate (R05645, EC 5.3.1.28). Catalysed by D-sedoheptulose 7-phosphate isomerase: gmhA (CLSPO_c27990).
  dTDP-glucose => dTDP-4-oxo-6-deoxy-D-glucose. dTDP-glucose <=> dTDP-4-oxo-6-deoxy-D-glucose + H2O (R06513, EC 4.2.1.46). Catalysed by dTDP-glucose 4,6-dehydratase: CLSPO_c10670.
  Sedoheptulose 7-phosphate <=> D-glycero-alpha-D-manno-Heptose 7-phosphate (R09769, EC 5.3.1.28). Catalysed by D-sedoheptulose 7-phosphate isomerase: gmhA.
  D-Mannose 1-phosphate <=> GDP-mannose. GTP + D-Mannose 1-phosphate <=> Diphosphate + GDP-mannose (R00885, EC 2.7.7.13). Catalysed by mannose-1-phosphate guanylyltransferase: manC (CLSPO_c01280).
  D-Glucose 1-phosphate <=> UDP-glucose. UTP + D-Glucose 1-phosphate <=> Diphosphate + UDP-glucose (R00289, EC 2.7.7.9). Catalysed by UTP--glucose-1-phosphate uridylyltransferase: gtaB2 (CLSPO_c32080).
  N-Acetyl-alpha-D-glucosamine 1-phosphate => UDP-N-acetyl-alpha-D-glucosamine. UTP + N-Acetyl-alpha-D-glucosamine 1-phosphate <=> Diphosphate + UDP-N-acetyl-alpha-D-glucosamine (R00416, EC 2.7.7.23). Catalysed by bifunctional UDP-N-acetylglucosamine pyrophosphorylase / glucosamine-1-phosphate N-acetyltransferase: glmU (CLSPO_c37280).

## Modules complete in this genome
  UDP-ManNAcA biosynthesis, UDP-GlcNAc => UDP-ManNAcA (M01014)
